Myo-inositol degradation into D-glucuronate in Strongyloides papillosus

Class: Polyol metabolism. Proteins placed by automatic annotation (unreviewed entries).

Sub-pathway: D-glucuronate from myo-inositol
Step 1 of 1: inositol oxygenase (EC 1.13.99.1). Genes: A0A0N5B441
  myo-inositol + O2 = D-glucuronate + H2O + H(+) [RHEA:23696]
